Pantothenate and CoA biosynthesis - Vigna unguiculata (cowpea)
KEGG pathway vun00770
Organism: Vigna unguiculata (cowpea) (Eukaryotes > Plants > Eudicots > Pea family)
Genes are placed on KEGG's reference pathway by orthology. The organism may not use every step.
Class: Metabolism > Metabolism of cofactors and vitamins

Coenzyme A biosynthesis, pantothenate => CoA (module M00120, complete in this genome)
Step 1: Pantothenate => D-4'-Phosphopantothenate. ATP + Pantothenate <=> ADP + D-4'-Phosphopantothenate (R03018, EC 2.7.1.33). Catalysed by type II pantothenate kinase: PANK1 (114174949).
Step 2: D-4'-Phosphopantothenate => (R)-4'-Phosphopantothenoyl-L-cysteine. ATP + D-4'-Phosphopantothenate + L-Cysteine <=> AMP + Diphosphate + (R)-4'-Phosphopantothenoyl-L-cysteine (R04230, EC 6.3.2.51). Catalysed by phosphopantothenate---cysteine ligase (ATP): 114195895.
Step 3: (R)-4'-Phosphopantothenoyl-L-cysteine => Pantetheine 4'-phosphate. (R)-4'-Phosphopantothenoyl-L-cysteine <=> Pantetheine 4'-phosphate + CO2 (R03269, EC 4.1.1.36). Catalysed by phosphopantothenoylcysteine decarboxylase: 114165040, 114183207, 114185898.
Step 4: Pantetheine 4'-phosphate <=> Dephospho-CoA. ATP + Pantetheine 4'-phosphate <=> Diphosphate + Dephospho-CoA (R03035, EC 2.7.7.3). Catalysed by pantetheine-phosphate adenylyltransferase: COAD (114170294).
Step 5: Dephospho-CoA => CoA. ATP + Dephospho-CoA <=> ADP + CoA (R00130, EC 2.7.1.24). Catalysed by dephospho-CoA kinase: ATCOAE (114186638).

Pyrimidine degradation, uracil => beta-alanine, thymine => 3-aminoisobutanoate (module M00046, complete in this genome)
Step 1: Uracil <=> 5,6-Dihydrouracil. 5,6-Dihydrouracil + NADP+ <=> Uracil + NADPH + H+ (R00978, EC 1.3.1.2). Catalysed by dihydropyrimidine dehydrogenase (NADP+): PYD1 (114182264).
Step 2: 5,6-Dihydrouracil => 3-Ureidopropionate. 5,6-Dihydrouracil + H2O <=> 3-Ureidopropionate (R02269, EC 3.5.2.2). Catalysed by dihydropyrimidinase: 114188070, PYD2 (114195499).
Step 3: 3-Ureidopropionate => beta-Alanine. 3-Ureidopropionate + H2O <=> beta-Alanine + CO2 + Ammonia (R00905, EC 3.5.1.6). Catalysed by beta-ureidopropionase: BETA-UP (114179492).
Step 4: New starting compound: Thymine => (R)-5,6-Dihydrothymine. (R)-5,6-Dihydrothymine + NADP+ <=> Thymine + NADPH + H+ (R01415, EC 1.3.1.2). Catalysed by dihydropyrimidine dehydrogenase (NADP+): PYD1.
Step 5: (R)-5,6-Dihydrothymine => (R)-3-Ureidoisobutyrate. (R)-5,6-Dihydrothymine + H2O <=> (R)-3-Ureidoisobutyrate (R03055, EC 3.5.2.2). Catalysed by dihydropyrimidinase: 114188070, PYD2.
Step 6: (R)-3-Ureidoisobutyrate => (R)-3-Amino-2-methylpropanoate. (R)-3-Ureidoisobutyrate + H2O <=> (R)-3-Amino-2-methylpropanoate + CO2 + Ammonia (R04666, EC 3.5.1.6). Catalysed by beta-ureidopropionase: BETA-UP.

Pantothenate biosynthesis, 2-oxoisovalerate/spermine => pantothenate (module M00913, partly present)
Step 1: 3-Methyl-2-oxobutanoic acid => 2-Dehydropantoate. 5,10-Methylenetetrahydrofolate + 3-Methyl-2-oxobutanoic acid + H2O <=> Tetrahydrofolate + 2-Dehydropantoate (R01226, EC 2.1.2.11). Catalysed by 3-methyl-2-oxobutanoate hydroxymethyltransferase: 114166123.
Step 2: 2-Dehydropantoate <=> (R)-Pantoate. Reaction R02472. No gene is listed for this step.
Step 3: New starting compound: Spermine => 3-Aminopropanal. Spermine + Oxygen + H2O <=> Spermidine + 3-Aminopropanal + Hydrogen peroxide (R09076, EC 1.5.3.17). Catalysed by polyamine oxidase: PAO4 (114187577), 114187960, 114193147, 114194688.
Step 4: 3-Aminopropanal => beta-Alanine. 3-Aminopropanal + NAD+ + H2O <=> beta-Alanine + NADH + H+ (R00904, EC 1.2.1.3). Catalysed by aldehyde dehydrogenase (NAD+): 114162343, 114168619, 114173144, ALDH3F1 (114177158), 114178474, 114179110, 114179122, 114181107, 114184247, ALDH3H1 (114194483).
Step 5: (R)-Pantoate + beta-Alanine => Pantothenate. ATP + (R)-Pantoate + beta-Alanine <=> AMP + Diphosphate + Pantothenate (R02473, EC 6.3.2.1). Catalysed by pantoate--beta-alanine ligase: 114183426, 114191758.

Further reactions
L-Valine <=> 3-Methyl-2-oxobutanoic acid. L-Valine + 2-Oxoglutarate <=> 3-Methyl-2-oxobutanoic acid + L-Glutamate (R01214, EC 2.6.1.42). Catalysed by branched-chain amino acid aminotransferase: 114164385, ATBCAT-5 (114174185), 114178551, 114179512, 114179851.
Pantetheine 4'-phosphate <=> Dephospho-CoA. Dephospho-CoA + H2O <=> Pantetheine 4'-phosphate + AMP (R03036, EC 3.6.1.9). Catalysed by ectonucleotide pyrophosphatase/phosphodiesterase family member 1/3: 114178896, 114180306.
CoA + Apo-[acyl-carrier protein] => Acyl-carrier protein + Adenosine 3',5'-bisphosphate. CoA + Apo-[acyl-carrier protein] <=> Adenosine 3',5'-bisphosphate + Acyl-carrier protein (R01625, EC 2.7.8.-). Catalysed by 4'-phosphopantetheinyl transferase: 114169777, 114187337, 114190038.
Pyruvate => (S)-2-Acetolactate. (S)-2-Acetolactate + CO2 <=> 2 Pyruvate (R00226, EC 2.2.1.6). Catalysed by acetolactate synthase I/II/III large subunit: 114163805, 114187884; acetolactate synthase I/III small subunit: 114179695.
(S)-2-Acetolactate => (R)-2,3-Dihydroxy-3-methylbutanoate. (R)-2,3-Dihydroxy-3-methylbutanoate + NADP+ <=> (S)-2-Acetolactate + NADPH + H+ (R04439, EC 1.1.1.86). Catalysed by ketol-acid reductoisomerase: 114169637, 114185004.
(R)-2,3-Dihydroxy-3-methylbutanoate => 3-Methyl-2-oxobutanoic acid. (R)-2,3-Dihydroxy-3-methylbutanoate <=> 3-Methyl-2-oxobutanoic acid + H2O (R04441, EC 4.2.1.9). Catalysed by dihydroxy-acid dehydratase: 114188285.
Pantetheine => Pantetheine 4'-phosphate. ATP + Pantetheine <=> ADP + Pantetheine 4'-phosphate (R02971, EC 2.7.1.33). Catalysed by type II pantothenate kinase: PANK1.
N-((R)-Pantothenoyl)-L-cysteine => (R)-4'-Phosphopantothenoyl-L-cysteine. ATP + N-((R)-Pantothenoyl)-L-cysteine <=> ADP + (R)-4'-Phosphopantothenoyl-L-cysteine (R04391, EC 2.7.1.33). Catalysed by type II pantothenate kinase: PANK1.

Other genes on the map
114177701: pantothenate kinase 2-like [K24265]

Modules complete in this genome
Valine/isoleucine biosynthesis, pyruvate => valine / 2-oxobutanoate => isoleucine (M00019)
Pyrimidine degradation, uracil => beta-alanine, thymine => 3-aminoisobutanoate (M00046)
Coenzyme A biosynthesis, pantothenate => CoA (M00120)
